One subsystem of Gut microbiome atlas model msp_0049, a genome-scale metabolic model of unclassified Lachnoclostridium (metagenomic species pangenome msp_0049): 23 reactions.
The model file names no subsystems; reactions are grouped by the subsystem or pathway that their identifiers have in BiGG, VMH, KEGG or MetaCyc, so a group may be only a fragment of its pathway.

1. ATP:oxaloacetate carboxy-lyase (transphosphorylating), EC 4.1.1.49
   ATP + Oxaloacetate + H+ => ADP + CO2 + Phosphoenolpyruvate  (cytosol)

2. ATP:pyruvate O2-phosphotransferase, EC 2.7.1.40
   ADP + Phosphoenolpyruvate => ATP + Pyruvate  (cytosol)

3. pyruvate:thiamin diphosphate acetaldehydetransferase, EC 1.2.4.1, 2.2.1.6, 4.1.1.1
   Pyruvate + TPP + H+ => CO2 + 2-Hydroxyethyl-ThPP  (cytosol)

4. 2-(alpha-Hydroxyethyl)thiamine diphosphate:lipoamide, EC 1.2.4.1
   Lipoamide + 2-Hydroxyethyl-ThPP => TPP + S-Acetyldihydrolipoamide  (cytosol)

5. acetyl-CoA:enzyme N6-(dihydrolipoyl)lysine S-acetyltransferase, EC 2.3.1.12
   Acetyl-CoA + Dihydrolipoamide <=> CoA + S-Acetyldihydrolipoamide  (cytosol)

6. (S)-Lactate:NAD+ oxidoreductase, EC 1.1.1.27
   NADH + Pyruvate + H+ => NAD + L-Lactate  (cytosol)

7. pyruvate:ferredoxin 2-oxidoreductase (CoA-acetylating), EC 1.2.7.1
   CoA + Pyruvate + 2 Oxidizedferredoxin => CO2 + Acetyl-CoA + 2 H+ + 2 Reducedferredoxin  (cytosol)

8. 2-Phospho-D-glycerate hydro-lyase, EC 4.2.1.11
   2-Phospho-D-glycerate <=> H2O + Phosphoenolpyruvate  (cytosol)

9. Ethanol:NAD+ oxidoreductase, EC 1.1.1.1, 1.1.1.71
   NAD + Ethanol <=> NADH + H+ + Acetaldehyde  (cytosol)

10. Acetaldehyde:NAD+ oxidoreductase, EC 1.2.1.3, 1.2.1.5
   H2O + NAD + Acetaldehyde => NADH + Acetate + 2 H+  (cytosol)

11. alpha-D-Glucose 1-phosphate 1,6-phosphomutase, EC 5.4.2.2, 5.4.2.5
   Glucose-1-phosphate <=> D-glucose-6-phosphate  (cytosol)

12. alpha-D-Glucose 6-phosphate ketol-isomerase, EC 5.1.3.15, 5.3.1.9
   D-glucose-6-phosphate <=> beta-D-Glucose 6-phosphate  (cytosol)

13. beta-D-Glucose 6-phosphate ketol-isomerase, EC 5.3.1.9
   beta-D-Glucose 6-phosphate <=> D-fructose-6-phosphate  (cytosol)

14. D-Glyceraldehyde-3-phosphate ketol-isomerase, EC 5.3.1.1
   Glyceraldehyde3-phosphate <=> Glycerone-phosphate  (cytosol)

15. ATP:3-phospho-D-glycerate 1-phosphotransferase, EC 2.7.2.3
   ADP + 1,3-Bisphospho-D-glycerate => ATP + H+ + 3-Phosphoglycerate  (cytosol)

16. 2-Phospho-D-glycerate 2,3-phosphomutase, EC 5.4.2.1, 5.4.2.4
   2-Phospho-D-glycerate <=> 3-Phosphoglycerate  (cytosol)

17. alpha-D-Glucose 1-epimerase, EC 5.1.3.3
   D-Glucose <=> beta-D-Glucose  (cytosol)

18. ATP:D-glucose 6-phosphotransferase, EC 2.7.1.1, 2.7.1.2
   ATP + beta-D-Glucose => ADP + beta-D-Glucose 6-phosphate  (cytosol)

19. Protein-N(pai)-phosphohistidine:sugar N(pai)-phosphotransferase, EC 2.7.1.69
   D-Glucose + H+ + Protein N-pros-phosphohistidine => D-glucose-6-phosphate + Protein histidine  (cytosol)

20. Protein-N(pai)-phosphohistidine:sugar N(pai)-phosphotransferase, EC 2.7.1.69
   H+ + Salicin + Protein N-pros-phosphohistidine => Salicin-6P + Protein histidine  (cytosol)

21. Salicin 6-phosphate glucohydrolase, EC 3.2.1.86
   H2O + Salicin-6P => beta-D-Glucose 6-phosphate + Saligenin  (cytosol)

22. Protein-N(pai)-phosphohistidine:sugar N(pai)-phosphotransferase, EC 2.7.1.69
   H+ + Ursin + Protein N-pros-phosphohistidine => Arbutin-6P + Protein histidine  (cytosol)

23. Arbutin 6-phosphate glucohydrolase, EC 3.2.1.86
   H2O + Arbutin-6P => Quinol + beta-D-Glucose 6-phosphate  (cytosol)

Subsystem: Glycolysis / Gluconeogenesis